Glycerol degradation via glycerol kinase pathway in Brachypodium distachyon

Class: Polyol metabolism. Proteins placed by automatic annotation (unreviewed entries).

Sub-pathway: sn-glycerol 3-phosphate from glycerol
Step 1 of 1: glycerol kinase (EC 2.7.1.30). Genes: LOC100831505 (I1J2K5)
  glycerol + ATP = sn-glycerol 3-phosphate + ADP + H(+) [RHEA:21644]
